EMBL GEMs Arenibacter latericius DSM 15913: Arginine and proline metabolism
Organism: Arenibacter latericius DSM 15913
21 reactions and 21 genes.
The model file names no subsystems; reactions are grouped by the subsystem or pathway that their identifiers have in BiGG, VMH, KEGG or MetaCyc, so a group may be only a fragment of its pathway.

- 4-Aminobutanoate + 2-Oxoglutarate -> L-Glutamate + Succinic semialdehyde in the cytosol. 4-aminobutyrate transaminase (EC 2.6.1.19), encoded by WP_026810462.1 or WP_026810569.1.
- N2-Acetyl-L-ornithine + 2-Oxoglutarate <-> N-Acetyl-L-glutamate 5-semialdehyde + L-Glutamate in the cytosol. Acetylornithine transaminase (EC 2.6.1.11), encoded by WP_026809042.1 or WP_026809185.1.
- N-Acetyl-L-glutamate 5-semialdehyde + NADP+ + Phosphate <-> N-Acetyl-L-glutamyl 5-phosphate + H+ + NADPH in the cytosol. N-acetyl-g-glutamyl-phosphate reductase (EC 1.2.1.38), encoded by WP_026809187.1.
- ATP + L-Glutamate -> ADP + L-Glutamate 5-phosphate in the cytosol. Glutamate 5-kinase (EC 2.7.2.11), encoded by WP_026809184.1 or WP_026809323.1.
- L-Glutamate 5-phosphate + H+ + NADPH -> L-Glutamate 5-semialdehyde + NADP+ + Phosphate in the cytosol. Glutamate-5-semialdehyde dehydrogenase (EC 1.2.1.41), encoded by WP_026809322.1.
- L-Glutamate 5-semialdehyde -> 1-Pyrroline-5-carboxylate + H+ + H2O in the cytosol. L-glutamate 5-semialdehyde dehydratase (spontaneous), spontaneous (no gene).
- 1-Pyrroline-5-carboxylate + 2 H2O + NAD+ -> L-Glutamate + H+ + NADH in the cytosol. 1-pyrroline-5-carboxylate dehydrogenase (EC 1.5.1.12), encoded by WP_026811717.1.
- 1-Pyrroline-5-carboxylate + 2 H+ + NADPH -> NADP+ + L-Proline in the cytosol. Pyrroline-5-carboxylate reductase (EC 1.5.1.2), encoded by WP_026809186.1 or WP_026809324.1.
- 1-Pyrroline-5-carboxylate + 2 H+ + NADH -> NAD+ + L-Proline in the cytosol. Pyrroline-5-carboxylate reductase(nadh) (EC 1.5.99.8), encoded by WP_026809186.1.
- H2O + NAD+ + Succinic semialdehyde -> 2 H+ + NADH + Succinate in the cytosol. Succinate-semialdehyde dehydrogenase (NAD) (EC 1.2.1.24), encoded by WP_026809882.1.
- H2O + NADP+ + Succinic semialdehyde -> 2 H+ + NADPH + Succinate in the cytosol. Succinate-semialdehyde dehydrogenase (NADP) (EC 1.2.1.79), encoded by WP_026809882.1.
- N-Acetyl-L-glutamate + ATP -> N-Acetyl-L-glutamyl 5-phosphate + ADP in the cytosol. Acetylglutamate kinase (EC 2.7.2.8), encoded by WP_026809182.1.
- H2O + L-Prolinylglycine -> Glycine + L-Proline in the cytosol. Aminopeptidase (pro-gly), encoded by WP_026809032.1.
- 2 ATP + L-Glutamine + H2O + Bicarbonate -> 2 ADP + Carbamoyl phosphate + L-Glutamate + 2 H+ + Phosphate in the cytosol. Carbamoyl-phosphate synthase (glutamine-hydrolysing) (EC 6.3.5.5), encoded by WP_026809252.1 or WP_026810048.1 or (WP_026809252.1 and WP_026810048.1).
- Carbamoyl phosphate + Ornithine <-> L-Citrulline + H+ + Phosphate in the cytosol. Ornithine carbamoyltransferase (EC 2.1.3.3), encoded by WP_026809183.1.
- L-Aspartate + ATP + L-Citrulline -> AMP + N(omega)-(L-Arginino)succinate + H+ + Diphosphate in the cytosol. Argininosuccinate synthase (EC 6.3.4.5), encoded by WP_026809188.1.
- N(omega)-(L-Arginino)succinate <-> L-Arginine + Fumarate in the cytosol. Argininosuccinate lyase (EC 4.3.2.1), encoded by WP_026809180.1.
- L-Arginine + H+ -> Agmatine + CO2 in the cytosol. Arginine decarboxylase (EC 4.1.1.19), encoded by WP_026811511.1.
- Agmatine + H2O -> Putrescine + Urea in the cytosol. Agmatinase (EC 3.5.3.11), encoded by WP_026811512.1.
- 2-Oxoglutarate + Putrescine -> 4-Aminobutanal + L-Glutamate in the cytosol. Putrescine Transaminase (EC 2.6.1.82), encoded by WP_026809042.1.
- 2-Oxoglutarate + Ornithine -> L-Glutamate + L-Glutamate 5-semialdehyde in the cytosol. Ornithine transaminase (EC 2.6.1.13), encoded by WP_026809042.1 or WP_026809185.1.